Organism: Anaerostipes hadrus BPB5, genome GCF_001998765.1 (Clostridia); 12 of 18 orthologous groups of one pathway present.

- Pgi, Glucose-6-phosphate isomerase (COG0166; EC 5.3.1.9): DO83_RS06465 (WP_077326176.1, 527 aa)
- OxdD, Oxalate decarboxylase/archaeal phosphoglucose isomerase (COG2140; EC 5.3.1.9): DO83_RS04185 (WP_077325783.1, 191 aa), DO83_RS08470 (WP_077327809.1, 256 aa)
- PfkA, 6-phosphofructokinase, ATP- or PPi-dependent (COG0205; EC 2.7.1.11;EC 2.7.1.90): DO83_RS02205 (WP_008391771.1, 406 aa), DO83_RS06430 (WP_009265852.1, 329 aa), DO83_RS07920 (WP_008392283.1, 357 aa)
- RbsK, 6-phosphofructokinase, ribokinase family (COG0524; EC 2.7.1.11): DO83_RS03335 (WP_077325619.1, 340 aa), DO83_RS03470 (WP_008394375.1, 324 aa), DO83_RS04795 (WP_077325886.1, 309 aa), DO83_RS05345 (WP_077325973.1, 326 aa), DO83_RS06630 (WP_055161722.1, 322 aa), DO83_RS11225 (WP_077326872.1, 310 aa)
- Fba, Fructose bisphosphate aldolase, class II (COG0191; EC 4.1.2.13): DO83_RS03385 (WP_008394392.1, 278 aa), DO83_RS04805 (WP_009203227.1, 281 aa), DO83_RS06635 (WP_055258933.1, 279 aa), DO83_RS07835 (WP_077326400.1, 283 aa), DO83_RS07935 (WP_008392286.1, 277 aa), DO83_RS08165 (WP_077326449.1, 284 aa), DO83_RS08170 (WP_008392344.1, 289 aa), DO83_RS08745 (WP_077326562.1, 289 aa), DO83_RS08895 (WP_008393474.1, 289 aa), DO83_RS09845 (WP_009265356.1, 293 aa), DO83_RS12255 (WP_077326978.1, 292 aa)
- TpiA, Triosephosphate isomerase (COG0149; EC 5.3.1.1): DO83_RS00370 (WP_077325113.1, 228 aa), DO83_RS16310 (WP_008393503.1, 257 aa)
- GapA, Glyceraldehyde-3-phosphate dehydrogenase (COG0057; EC 1.2.1.12): DO83_RS01835 (WP_008393501.1, 337 aa)
- Pgk, 3-phosphoglycerate kinase (COG0126; EC 2.7.2.3): DO83_RS16315 (WP_008393502.1, 401 aa)
- GpmI, Phosphoglycerate mutase, BPG-independent (COG0696; EC 5.4.2.12): DO83_RS01810 (WP_077325382.1, 513 aa)
- ApgM, Phosphoglycerate mutase, BPG-independent, archaeal type (COG3635; EC 5.4.2.12): DO83_RS09445 (WP_008393294.1, 399 aa)
- Eno, Enolase (COG0148; EC 4.2.1.11): DO83_RS01740 (WP_009265085.1, 429 aa), DO83_RS09360 (WP_015530296.1, 432 aa)
- PykF, Pyruvate kinase (COG0469; EC 2.7.1.40): DO83_RS07975 (WP_077326433.1, 326 aa), DO83_RS11600 (WP_008391641.1, 480 aa)
Not found in this genome: Glk (COG0837), Hxk (COG5026), Pfk2 (COG4809), Fba1 (COG3588), FbaB (COG1830), GpmA (COG0588)

Pathway or system: Glycolysis.
